Organism: Durio zibethinus
Source: MapMan bin assignment (PLAZA 5.0)

Genes assigned to this bin (1):
- Duzib235G1063

MapMan bin: Cellular respiration > oxidative phosphorylation > ATP synthase complex > assembly > chaperone (ATP11)
Identifier: 2.4.6.3.2
Parent bin: Cellular respiration > oxidative phosphorylation > ATP synthase complex > assembly
